Organism: Idiomarina loihiensis L2TR, genome GCF_000008465.1 (Gammaproteobacteria); 2 of 2 orthologous groups of one pathway present.

- AceA, Isocitrate lyase (COG2224; EC 4.1.3.1): IL_RS03080 (WP_011233864.1, 445 aa)
  D-threo-isocitrate = glyoxylate + succinate
- AceB, Malate synthase (COG2225; EC 2.3.3.9): IL_RS03085 (WP_011233865.1, 527 aa)
  glyoxylate + acetyl-CoA + H2O = (S)-malate + CoA + H(+)

Pathway or system: TCA cycle, glyoxylate bypass.
